Organism: Triticum turgidum
Source: MapMan bin assignment (PLAZA 5.0)

Genes assigned to this bin (3):
- TRITD7Av1G146080
- TRITD2Bv1G244590
- TRITD2Av1G279390

MapMan bin: Cell cycle organisation > organellar DNA replication > DNA polymerase (POP)
Identifier: 13.5.1
Parent bin: Cell cycle organisation > organellar DNA replication
